MapMan bin: Protein translocation > nucleus > nucleocytoplasmic transport > cargo receptor activities > export karyopherin (XPO1)
Species: Lupinus albus
Database: MapMan bin assignment (PLAZA 5.0)
Identifier: 23.5.1.2.9
Parent bin: Protein translocation > nucleus > nucleocytoplasmic transport > cargo receptor activities

Genes assigned to this bin (4):
Lalb_Chr01g0000981, Lalb_Chr05g0211291, Lalb_Chr09g0320281, Lalb_Chr16g0376601
